Non-phosphorylated Entner-Doudoroff pathway in Agarilytica rhodophyticola 017

Genome GCF_002157225.2 (Gammaproteobacteria); 10 of 11 orthologous groups present.

- Gdh, Glucose 1-dehydrogenase (COG1063; EC 1.1.1.47): BVC89_RS18510 (WP_086932620.1, 342 aa), BVC89_RS23685 (WP_086933582.1, 341 aa)
- Gld, Glucose 1-dehydrogenase (COG2303; EC 1.1.5.9): BVC89_RS13785 (WP_086931741.1, 577 aa), BVC89_RS19165 (WP_086932740.1, 652 aa), BVC89_RS25915 (WP_086933993.1, 522 aa), BVC89_RS27775 (WP_086934337.1, 540 aa)
- Gnl, Gluconolactonase (COG3386; EC 3.1.1.17): BVC89_RS00300 (WP_086929311.1, 369 aa), BVC89_RS03045 (WP_086929794.1, 289 aa), BVC89_RS13695 (WP_216825139.1, 335 aa), BVC89_RS14455 (WP_086931871.1, 355 aa), BVC89_RS16820 (WP_086932302.1, 553 aa)
- GntK, Gluconate kinase (COG3265; EC 2.7.1.12): BVC89_RS20330 (WP_086932957.1, 178 aa)
- GntF, Gluconate kinase (COG1070; EC 2.7.1.12): BVC89_RS01625 (WP_086929558.1, 494 aa), BVC89_RS28280 (WP_086934434.1, 499 aa)
- Gad, Gluconate dehydratase (COG4948; EC 4.2.1.39): BVC89_RS18175 (WP_086932559.1, 385 aa), BVC89_RS18515 (WP_086932621.1, 379 aa)
- CutA, Glyceraldehyde dehydrogenase large chain (COG1529; EC 1.2.99.8): BVC89_RS00200 (WP_086929291.1, 756 aa), BVC89_RS00565 (WP_086929361.1, 1047 aa)
- CutB, Glyceraldehyde dehydrogenase medium chain (COG1319; EC 1.2.99.8): BVC89_RS00555 (WP_086929360.1, 284 aa)
- CutC, Glyceraldehyde dehydrogenase small chain (COG2080; EC 1.2.99.8): BVC89_RS00205 (WP_086929292.1, 151 aa), BVC89_RS00560 (WP_281260977.1, 172 aa)
- GckA, Glycerate 2-kinase (COG2379; EC 2.7.1.165): BVC89_RS14700 (WP_086931916.1, 417 aa)
Not found in this genome: GarK (COG1929)
